A KEGG organism pathway
Organism: Brachyspira murdochii (Prokaryotes > Bacteria > Spirochaetota > Brachyspira)
The steps and any description are KEGG's general ones. This genome's genes are matched to them by orthology.

## Reactions
- Acetyl-CoA => Acetoacetyl-CoA. 2 Acetyl-CoA <=> CoA + Acetoacetyl-CoA (R00238, EC 2.3.1.9). Catalysed by acetyl-CoA C-acetyltransferase: Bmur_1875, Bmur_0225.
- 2-Phosphoglycolate => Glycolate. 2-Phosphoglycolate + H2O <=> Glycolate + Orthophosphate (R01334, EC 3.1.3.18). Catalysed by phosphoglycolate phosphatase: Bmur_0608, Bmur_0174.
- Hydrogen peroxide => Oxygen. 2 Hydrogen peroxide <=> Oxygen + 2 H2O (R00009, EC 1.11.1.6). Catalysed by catalase: Bmur_0518.
- Glycine => L-Serine. 5,10-Methylenetetrahydrofolate + Glycine + H2O <=> Tetrahydrofolate + L-Serine (R00945, EC 2.1.2.1). Catalysed by glycine hydroxymethyltransferase: Bmur_2311.
- Hydroxypyruvate => D-Glycerate. D-Glycerate + NAD+ <=> Hydroxypyruvate + NADH + H+ (R01388, EC 1.1.1.29). Catalysed by glycerate dehydrogenase: Bmur_1725.
- Acetyl-CoA + Oxaloacetate <=> Citrate. Citrate + CoA <=> Acetyl-CoA + H2O + Oxaloacetate (R00351, EC 2.3.3.1, 2.3.3.5). Catalysed by citrate synthase: Bmur_2696.
- Citrate <=> cis-Aconitate. Citrate <=> cis-Aconitate + H2O (R01325, EC 4.2.1.3). Catalysed by aconitate hydratase: Bmur_2702.
- cis-Aconitate <=> Isocitrate. Isocitrate <=> cis-Aconitate + H2O (R01900, EC 4.2.1.3). Catalysed by aconitate hydratase: Bmur_2702.
- Glycolate <=> Glyoxylate. Glycolate + NAD+ <=> Glyoxylate + NADH + H+ (R00717, EC 1.1.1.29). Catalysed by glycerate dehydrogenase: Bmur_1725.
- L-Glutamate => L-Glutamine. ATP + L-Glutamate + Ammonia <=> ADP + Orthophosphate + L-Glutamine (R00253, EC 6.3.1.2). Catalysed by glutamine synthetase: Bmur_0085.
- D-Glycerate => 2-Phospho-D-glycerate. D-Glycerate + ATP <=> 2-Phospho-D-glycerate + ADP (R08572, EC 2.7.1.165). Catalysed by glycerate 2-kinase: Bmur_1135.
- 4-Hydroxy-2-oxoglutarate <=> Pyruvate + Glyoxylate (R00470, EC 4.1.3.42). Catalysed by 2-dehydro-3-deoxyphosphogluconate aldolase / (4S)-4-hydroxy-2-oxoglutarate aldolase: Bmur_2036.
- Ethylene glycol <=> Glycolaldehyde. Ethylene glycol + NAD+ <=> Glycolaldehyde + NADH + H+ (R01781, EC 1.1.1.77). Catalysed by lactaldehyde reductase: Bmur_2495.

The pathway described above: Glyoxylate and dicarboxylate metabolism - Brachyspira murdochii
KEGG pathway brm00630
Class: Metabolism > Carbohydrate metabolism
